A KEGG organism pathway
Organism: Saccharolobus shibatae (Prokaryotes > Archaea > Thermoproteota > Saccharolobus)
The steps and any description are KEGG's general ones. This genome's genes are matched to them by orthology.

Reaction sequence 1:
Step 1: L-Glutamine => Carbamoyl phosphate. 2 ATP + L-Glutamine + HCO3- + H2O <=> 2 ADP + Orthophosphate + L-Glutamate + Carbamoyl phosphate (R00575, EC 6.3.5.5). Catalysed by carbamoyl-phosphate synthase large subunit: J5U23_02763; carbamoyl-phosphate synthase small subunit: J5U23_02764.
Step 2: Carbamoyl phosphate => N-Carbamoyl-L-aspartate. Carbamoyl phosphate + L-Aspartate <=> Orthophosphate + N-Carbamoyl-L-aspartate (R01397, EC 2.1.3.2). Catalysed by aspartate carbamoyltransferase catalytic subunit: J5U23_02787; aspartate carbamoyltransferase regulatory subunit: J5U23_02788.
Step 3: N-Carbamoyl-L-aspartate <=> (S)-Dihydroorotate. (S)-Dihydroorotate + H2O <=> N-Carbamoyl-L-aspartate (R01993, EC 3.5.2.3). Catalysed by dihydroorotase: J5U23_02790.
Step 4: (S)-Dihydroorotate <=> Orotate. (S)-Dihydroorotate + Fumarate <=> Orotate + Succinate (R01867, EC 1.3.98.1). Catalysed by dihydroorotate dehydrogenase (fumarate): J5U23_02791.
Step 5: Orotate + 5-Phospho-alpha-D-ribose 1-diphosphate <=> Orotidine 5'-phosphate. Orotidine 5'-phosphate + Diphosphate <=> Orotate + 5-Phospho-alpha-D-ribose 1-diphosphate (R01870, EC 2.4.2.10). Catalysed by orotate phosphoribosyltransferase: J5U23_02786.
Step 6: Orotidine 5'-phosphate => UMP. Orotidine 5'-phosphate <=> UMP + CO2 (R00965, EC 4.1.1.23). Catalysed by orotidine-5'-phosphate decarboxylase: J5U23_02785.

Reaction sequence 2:
Step 1: UMP <=> UDP. ATP + UMP <=> ADP + UDP (R00158, EC 2.7.4.22). Catalysed by uridylate kinase: J5U23_02499.
Step 2: UDP <=> UTP. ATP + UDP <=> ADP + UTP (R00156, EC 2.7.4.6). Catalysed by nucleoside-diphosphate kinase: J5U23_00027.
Step 3: UTP => CTP. ATP + UTP + Ammonia <=> ADP + Orthophosphate + CTP (R00571, EC 6.3.4.2). Catalysed by CTP synthase: J5U23_00055. Alternatively: ATP + UTP + L-Glutamine + H2O <=> ADP + Orthophosphate + CTP + L-Glutamate (R00573, EC 6.3.4.2). Catalysed by CTP synthase: J5U23_00055.
Step 4: CTP <=> CDP. ATP + CDP <=> ADP + CTP (R00570, EC 2.7.4.6). Catalysed by nucleoside-diphosphate kinase: J5U23_00027.

Reaction sequence 3:
Step 1: ADP => dADP. dADP + Thioredoxin disulfide + H2O <=> Thioredoxin + ADP (R02017, EC 1.17.4.1). Catalysed by ribonucleoside-diphosphate reductase alpha chain: J5U23_02546; ribonucleoside-diphosphate reductase beta chain: J5U23_01284.
Step 2: dADP => dATP. ATP + dADP <=> ADP + dATP (R01137, EC 2.7.4.6). Catalysed by nucleoside-diphosphate kinase: J5U23_00027.
Step 3: New starting compound: GDP => dGDP. dGDP + Thioredoxin disulfide + H2O <=> GDP + Thioredoxin (R02019, EC 1.17.4.1). Catalysed by ribonucleoside-diphosphate reductase alpha chain: J5U23_02546; ribonucleoside-diphosphate reductase beta chain: J5U23_01284.
Step 4: dGDP => dGTP. ATP + dGDP <=> ADP + dGTP (R01857, EC 2.7.4.6). Catalysed by nucleoside-diphosphate kinase: J5U23_00027.
Step 5: New starting compound: CDP => dCDP. dCDP + Thioredoxin disulfide + H2O <=> Thioredoxin + CDP (R02024, EC 1.17.4.1). Catalysed by ribonucleoside-diphosphate reductase alpha chain: J5U23_02546; ribonucleoside-diphosphate reductase beta chain: J5U23_01284.
Step 6: dCDP <=> dCTP. ATP + dCDP <=> ADP + dCTP (R02326, EC 2.7.4.6). Catalysed by nucleoside-diphosphate kinase: J5U23_00027.
Step 7: New starting compound: UDP => dUDP. dUDP + Thioredoxin disulfide + H2O <=> Thioredoxin + UDP (R02018, EC 1.17.4.1). Catalysed by ribonucleoside-diphosphate reductase alpha chain: J5U23_02546; ribonucleoside-diphosphate reductase beta chain: J5U23_01284.
Step 8: dUDP <=> dUTP. ATP + dUDP <=> ADP + dUTP (R02331, EC 2.7.4.6). Catalysed by nucleoside-diphosphate kinase: J5U23_00027.

Reaction sequence 4 (genes listed for only part of it):
Step 1: UDP => dUDP. Reaction R02018 (J5U23_02546, J5U23_01284), as in step 7 of reaction sequence 3.
Step 2: dUDP <=> dUTP. Reaction R02331 (J5U23_00027), as in step 8 of reaction sequence 3.
Step 3: dUTP => dUMP. Reaction R02100. No gene is listed for this step.
Step 4: dUMP => dTMP. 5,10-Methylenetetrahydrofolate + dUMP + NADPH + H+ <=> Tetrahydrofolate + dTMP + NADP+ (R06613, EC 2.1.1.148). Catalysed by thymidylate synthase (FAD): J5U23_03116.
Step 5: dTMP => dTDP. ATP + dTMP <=> ADP + dTDP (R02094, EC 2.7.4.9). Catalysed by dTMP kinase: J5U23_01983, J5U23_01984, J5U23_02622.
Step 6: dTDP <=> dTTP. ATP + dTDP <=> ADP + dTTP (R02093, EC 2.7.4.6). Catalysed by nucleoside-diphosphate kinase: J5U23_00027.

Further reactions:
  3-Ureidopropionate => beta-Alanine. 3-Ureidopropionate + H2O <=> beta-Alanine + CO2 + Ammonia (R00905, EC 3.5.1.6). Catalysed by beta-ureidopropionase / N-carbamoyl-L-amino-acid hydrolase: J5U23_00776.
  (R)-3-Ureidoisobutyrate => (R)-3-Amino-2-methylpropanoate. (R)-3-Ureidoisobutyrate + H2O <=> (R)-3-Amino-2-methylpropanoate + CO2 + Ammonia (R04666, EC 3.5.1.6). Catalysed by beta-ureidopropionase / N-carbamoyl-L-amino-acid hydrolase: J5U23_00776.
  Uracil => UMP. UMP + Diphosphate <=> Uracil + 5-Phospho-alpha-D-ribose 1-diphosphate (R00966, EC 2.4.2.9). Catalysed by uracil phosphoribosyltransferase: J5U23_00024.
  dUMP => dUDP. ATP + dUMP <=> ADP + dUDP (R02098, EC 2.7.4.9). Catalysed by dTMP kinase: J5U23_01983, J5U23_01984, J5U23_02622.
  Cytosine => Uracil. Cytosine + H2O <=> Uracil + Ammonia (R00974, EC 3.5.4.1). Catalysed by cytosine/creatinine deaminase: J5U23_00729.
  CMP <=> CDP. ATP + CMP <=> ADP + CDP (R00512, EC 2.7.4.25). Catalysed by CMP/dCMP kinase: J5U23_02716.
  dCMP <=> dCDP. ATP + dCMP <=> ADP + dCDP (R01665, EC 2.7.4.25). Catalysed by CMP/dCMP kinase: J5U23_02716.
  2'-Deoxy-5-hydroxymethylcytidine-5'-diphosphate => 2'-Deoxy-5-hydroxymethylcytidine-5'-triphosphate. 2'-Deoxy-5-hydroxymethylcytidine-5'-diphosphate + ATP <=> 2'-Deoxy-5-hydroxymethylcytidine-5'-triphosphate + ADP (R00139, EC 2.7.4.6). Catalysed by nucleoside-diphosphate kinase: J5U23_00027.
  dCTP => dUTP. dCTP + H2O <=> dUTP + Ammonia (R02325, EC 3.5.4.13). Catalysed by dCTP deaminase: J5U23_00067, J5U23_00556.
  5-Methylcytosine => Thymine. 5-Methylcytosine + H2O <=> Thymine + Ammonia (R01411, EC 3.5.4.1). Catalysed by cytosine/creatinine deaminase: J5U23_00729.

The pathway described above: Pyrimidine metabolism - Saccharolobus shibatae
KEGG pathway sshi00240
Class: Metabolism > Nucleotide metabolism

Modules complete in this genome:
  De novo pyrimidine biosynthesis, glutamine (+ PRPP) => UMP (M00051)
  Pyrimidine ribonucleotide biosynthesis, UMP => UDP/UTP,CDP/CTP (M00052)
  Deoxyribonucleotide biosynthesis, ADP/GDP/CDP/UDP => dATP/dGTP/dCTP/dUTP (M00053)
